EMBL GEMs Aestuariimicrobium kwangyangense DSM 21549: Glutamate metabolism
Organism: Aestuariimicrobium kwangyangense DSM 21549
3 reactions and 4 genes.
The model file names no subsystems; reactions are grouped by the subsystem or pathway that their identifiers have in BiGG, VMH, KEGG or MetaCyc, so a group may be only a fragment of its pathway.

- L-Glutamate + H2O + NAD+ -> 2-Oxoglutarate + H+ + NADH + Ammonium in the cytosol. Glutamate dehydrogenase  NAD (EC 1.4.1.4), encoded by WP_022910457.1.
- L-Glutamate + H2O + NADP+ <-> 2-Oxoglutarate + H+ + NADPH + Ammonium in the cytosol. Glutamate dehydrogenase (NADP) (EC 1.4.1.4), encoded by WP_026378045.1.
- 2-Oxoglutarate + L-Glutamine + H+ + NADPH -> 2 L-Glutamate + NADP+ in the cytosol. Glutamate synthase (NADPH) (EC 1.4.1.13), encoded by WP_022910323.1 and WP_022910324.1.